Fructose and mannose metabolism in Couchioplanes caeruleus subsp caeruleus DSM 43634
Subsystem of EMBL GEMs Couchioplanes caeruleus subsp caeruleus DSM 43634, a genome-scale metabolic model of Couchioplanes caeruleus subsp caeruleus DSM 43634. It holds 3 reactions and 1 gene.
The model file names no subsystems; reactions are grouped by the subsystem or pathway that their identifiers have in BiGG, VMH, KEGG or MetaCyc, so a group may be only a fragment of its pathway.

- D-Fructose 1-phosphate ⇌ Dihydroxyacetone phosphate + D-Glyceraldehyde in the cytosol. D Fructose 1 phosphate D glyceraldehyde 3 phosphate lyase (EC 4.1.2.13), no gene assigned.
- GTP + H+ + D-Mannose 1-phosphate → GDP-D-mannose + Diphosphate in the cytosol. Mannose 1 phosphate guanylyltransferase (EC 2.7.7.13), encoded by WP_071807305.1.
- H+ [extracellular space] + L-Rhamnose [extracellular space] → H+ [cytosol] + L-Rhamnose [cytosol]. L-rhamnose transport via proton symport, no gene assigned.